One subsystem of EMBL GEMs Legionella longbeachae NSW150, a genome-scale metabolic model of Legionella longbeachae NSW150: 11 reactions and 9 genes.
The model file names no subsystems; reactions are grouped by the subsystem or pathway that their identifiers have in BiGG, VMH, KEGG or MetaCyc, so a group may be only a fragment of its pathway.

reaction | equation | compartment | EC | gene rule | PMID
Dihydrofolate reductase | 7,8-Dihydrofolate + NADP+ <-> NADPH + Folate | cytosol | - | LLO_RS02410 [WP_003633095_1] | -
Glycolaldehyde dehydrogenase | Glycolaldehyde + H2O + NAD+ -> Glycolate + 2 H+ + NADH | cytosol | 1.2.1.21 | LLO_RS12620 [WP_003635778_1] | -
2-amino-4-hydroxy-6-hydroxymethyldihydropteridine diphosphokinase | ATP + 2 Amino 4 hydroxy 6 hydroxymethyl 7 8 dihydropteridine -> AMP + H+ + 2 Amino 4 hydroxy 6 hydroxymethyl 7 8 dihydropteridine diphosphate | cytosol | - | folK [WP_003631675_1] | -
Dihydropteroate synthase | 4-Aminobenzoate + 2 Amino 4 hydroxy 6 hydroxymethyl 7 8 dihydropteridine diphosphate -> Dihydropteroate + Diphosphate | cytosol | 2.5.1.15 | WP_012978769.1 | -
Methylenetetrahydrofolate dehydrogenase (NADP) | 5,10-Methylenetetrahydrofolate + NADP+ <-> 5,10-Methenyltetrahydrofolate + NADPH | cytosol | 1.5.1.5 | folD [WP_003632130_1] | -
Methenyltetrahydrofolate cyclohydrolase | H2O + 5,10-Methenyltetrahydrofolate <-> 10-Formyltetrahydrofolate + H+ | cytosol | 3.5.4.9 | folD [WP_003632130_1] | -
Formyltetrahydrofolate deformylase | 10-Formyltetrahydrofolate + H2O -> Formate + H+ + 5,6,7,8-Tetrahydrofolate | cytosol | 3.5.1.10 | purU [WP_003634868_1] | -
Tetrahydrofolate aminomethyltransferase | H2O + 5,10-Methenyltetrahydrofolate -> 5-Formyltetrahydrofolate + H+ | cytosol | 2.1.2.10 | glyA [WP_012978896_1] | -
Aminomethyltransferase | 5-Formyltetrahydrofolate + H+ -> H2O + 5,10-Methenyltetrahydrofolate | cytosol | 2.1.2.10 | LLO_RS13855 [WP_003635244_1] | -
5 formethyltetrahydrofolate cyclo ligase | 5-Formyltetrahydrofolate + ATP -> ADP + 5,10-Methenyltetrahydrofolate + Phosphate | cytosol | 6.3.3.2 | LLO_RS13855 [WP_003635244_1] | -
Methylenetetrahydrofolate dehydrogenase  NAD | 5,10-Methylenetetrahydrofolate + NAD+ -> 5,10-Methenyltetrahydrofolate + NADH | cytosol | 1.5.1.15 | LLO_RS16040 [WP_003634437_1] | -

Subsystem: Folate Metabolism